Pentose and glucuronate interconversions - Giardia lamblia
KEGG pathway gla00040
Organism: Giardia lamblia (Eukaryotes > Protists > Metamonada > Diplomonads)
Derived from the reference map by orthology, which does not show that the pathway is active here.
Only part of this genome's gene assignments is listed here.
Class: Metabolism > Carbohydrate metabolism

## Reactions
  D-Glucose 1-phosphate => UDP-glucose. UTP + D-Glucose 1-phosphate <=> Diphosphate + UDP-glucose (R00289, EC 2.7.7.9). Catalysed by UTP--glucose-1-phosphate uridylyltransferase: GL50803_0029307.
  D-Ribulose 5-phosphate <=> D-Xylulose 5-phosphate (R01529, EC 5.1.3.1). Catalysed by ribulose-phosphate 3-epimerase: GL50803_0010324.
